EMBL GEMs Loktanella atrilutea DSM 29326, a genome-scale metabolic model of Loktanella atrilutea DSM 29326: subsystems with one or two reactions
The model file names no subsystems; reactions are grouped by the subsystem or pathway that their identifiers have in BiGG, VMH, KEGG or MetaCyc, so a group may be only a fragment of its pathway.

1. HPA permease
   H+ [periplasm] + 3 Hydroxyphenylacetic acid [periplasm] → H+ [cytosol] + 3 Hydroxyphenylacetic acid [cytosol]
   Genes: WP_072858244.1
2. HPA monooxygenase, EC 1.14.14.9
   H+ + NADH + O2 + 3 Hydroxyphenylacetic acid → H2O + NAD+ + 3-4-Dihydroxyphenylacetate  (cytosol)
Subsystem: Aromatic Acid Breakdown

1. 3-oxoadipyl-CoA thiolase, EC 2.3.1.174
   CoA + 3-Oxoadipyl-CoA → Acetyl-CoA + Succinyl-CoA  (cytosol)
   Genes: WP_072855187.1 or WP_072856959.1
Subsystem: Benzoate degradation

1. 4-Aminobutyraldehyde:NAD+ oxidoreductase, EC 1.2.1.3
   4-Aminobutanal + H2O + NADP+ → 4-Aminobutanoate + 2 H+ + NADPH  (cytosol)
   Genes: WP_072857982.1
Subsystem: Urea cycle and metabolism of amino groups

1. Acetyl-CoA synthase (propionate), EC 6.2.1.17
   ATP + CoA + Propionate (n-C3:0) → AMP + Propanoyl-CoA + Diphosphate  (cytosol)
   Genes: WP_072857500.1
2. Propionyl-CoA carboxylase, EC 6.4.1.3
   ATP + Bicarbonate + Propanoyl-CoA → ADP + H+ + (S)-Methylmalonyl-CoA + Phosphate  (cytosol)
   Genes: WP_072857711.1
Subsystem: Propanoate metabolism

1. Adenylate kinase (Inorganic triphosphate), EC 2.7.4.3
   AMP + Inorganic triphosphate ⇌ ADP + Diphosphate  (cytosol)
   Genes: WP_072858532.1
2. CTP synthase  NH3, EC 6.3.4.2
   ATP + Ammonium + UTP → ADP + CTP + 2 H+ + Phosphate  (cytosol)
   Genes: WP_072857279.1
Subsystem: Nucleotide Metabolism

1. Adenylate kinase (d form)
   DAMP + DATP ⇌ 2 DADP  (cytosol)
   Genes: WP_072858532.1
2. Sulfate adenylyltransferase, EC 2.7.7.4
   ATP + H+ + Sulfate → Adenosine 5'-phosphosulfate + Diphosphate  (cytosol)
   Genes: WP_072857178.1
Subsystem: Nucleotides

1. Phosphoribosylaminoimidazole carboxylase  ATP dependent
   5-amino-1-(5-phospho-D-ribosyl)imidazole + ATP + CO2 + H2O → 5-amino-1-(5-phospho-D-ribosyl)imidazole-4-carboxylate + ADP + 2 H+ + Phosphate  (cytosol)
   Genes: WP_072857184.1 and WP_072857185.1
Subsystem: Purine metabolism (De novo)

1. Phosphoribosylaminoimidazole carboxylase, EC 4.1.1.21
   5-amino-1-(5-phospho-D-ribosyl)imidazole + CO2 ⇌ 5-amino-1-(5-phospho-D-ribosyl)imidazole-4-carboxylate + H+  (cytosol)
   Genes: WP_072857184.1 and WP_072857185.1
Subsystem: IMP Biosynthesis

1. D-alanine transaminase, EC 2.6.1.21
   2-Oxoglutarate + D-Alanine ⇌ D-Glutamate + Pyruvate  (cytosol)
   Genes: WP_072855234.1
Subsystem: Stickland Reaction

1. Alcohol dehydrogenase  glycerol  NADP, EC 1.1.1.72
   D-Glyceraldehyde + H+ + NADPH → Glycerol + NADP+  (cytosol)
   Genes: WP_072855302.1 or WP_072856041.1
2. D-Glyceraldehyde dehydrogenase, EC 1.2.1.3
   D-Glyceraldehyde + H2O + NAD+ → (R)-Glycerate + 2 H+ + NADH  (cytosol)
   Genes: WP_072857982.1
Subsystem: Glycerolipid metabolism

1. Betaine-aldehyde dehydrogenase, EC 1.2.1.8
   Betaine aldehyde + H2O + NADP+ → Glycine betaine + 2 H+ + NADPH  (cytosol)
   Genes: WP_072857713.1
2. CHOLINE-SULFATASE-RXN, EC 3.1.6.6
   H2O + Choline sulfate → Choline + H+ + Sulfate  (cytosol)
   Genes: WP_072857714.1
Subsystem: Alternate Carbon and Nitrogen source, Amines and Polyamines Metabolism

1. Cyanate transport via proton symport
   Cyanate [extracellular space] + H+ [extracellular space] → Cyanate [cytosol] + H+ [cytosol]
2. D-galactarte transport via proton symport, reversible
   D-Galactarate [extracellular space] + H+ [extracellular space] ⇌ D-Galactarate [cytosol] + H+ [cytosol]
Subsystem: Putative Transporters

1. Dihydroneopterin aldolase
   Dihydroneopterin → Glycolaldehyde + 2 Amino 4 hydroxy 6 hydroxymethyl 7 8 dihydropteridine  (cytosol)
2. Dihydropteroate synthase
   4-Aminobenzoate + 2 Amino 4 hydroxy 6 hydroxymethyl 7 8 dihydropteridine → Dihydropteroate + H2O  (cytosol)
   Genes: WP_072857415.1
Subsystem: Folate biosynthesis

1. GTP cyclohydrolase II
   GTP + 3 H2O → Formate + 2 H+ + Diphosphate + 2 5 Diamino 6 hydroxy 4 5 phosphoribosylamino pyrimidine  (cytosol)
   Genes: WP_072856739.1 or WP_072857458.1
2. Diaminohydroxyphosphoribosylaminopyrimidine deaminase
   H+ + H2O + 2 5 Diamino 6 hydroxy 4 5 phosphoribosylamino pyrimidine → 5-Amino-6-(5'-phosphoribosylamino)uracil + Ammonium  (cytosol)
   Genes: WP_072857468.1
Subsystem: Riboflavin metabolism

1. Formate dehydrogenase, EC 1.2.1.2
   Formate + NAD+ → CO2 + NADH  (cytosol)
   Genes: WP_072856263.1 and WP_084114218.1
Subsystem: Methane metabolism

1. FMN reductase  NADPH dependent
   FMN + H+ + NADPH → NADP+ + Flavin mononucleotide reduced  (cytosol)
Subsystem: Membrane bioenergetics

1. Ferredoxin---NADP+ reductase, EC 1.18.1.2
   H+ + NADP+ + 2 Reduced ferredoxin ⇌ NADPH + 2 Oxidized ferredoxin  (cytosol)
Subsystem: Photosynthesis

1. GADktpp, EC 1.1.99.3
   FAD [cytosol] + D-Gluconate [periplasm] ⇌ FADH2 [cytosol] + 2-Dehydro-D-gluconate [periplasm]
Subsystem: Glycolysis

1. Glycine cleavage complex, EC 2.1.2.10
   5,6,7,8-Tetrahydrofolate + S Aminomethyldihydrolipoylprotein → 5,10-Methylenetetrahydrofolate + Ammonium + Dihydrolipolprotein  (cytosol)
   Genes: WP_072856025.1 or WP_072857202.1
Subsystem: One carbon pool by folate

1. Glyoxalase I; Ni-dependent, EC 4.4.1.5
   (R)-S-Lactoylglutathione ⇌ Reduced glutathione + Methylglyoxal  (cytosol)
   Genes: WP_072857255.1
Subsystem: Calvin cycle/Pentose phosphate pathway

1. Gnnuc, EC 3.2.2.8
   Guanosine + H2O → Guanine + D-Ribose  (cytosol)
   Genes: WP_072855661.1
Subsystem: Purine metabolism

1. Glutathione peridoxase, EC 1.11.1.9
   2 Reduced glutathione + Hydrogen peroxide → Oxidized glutathione + 2 H2O  (cytosol)
   Genes: WP_072857756.1
2. 5-Oxoproline amidohydrolase (ATP-hydrolysing) (ir), EC 3.5.2.9
   ATP + 2 H2O + 5-Oxoproline → ADP + L-Glutamate + H+ + Phosphate  (cytosol)
   Genes: WP_072856034.1 or WP_072856035.1
Subsystem: Glutathione metabolism

1. Isocitrate dehydrogenase (NAD), EC 1.1.1.41
   Isocitrate + NAD+ ⇌ 2-Oxoglutarate + CO2 + NADH  (cytosol)
   Genes: WP_072858917.1
Subsystem: Citrate cycle (TCA cycle)

1. B-ketoacyl synthetase (palmitate, n-C16:0), EC 2.3.1.85
   Acetyl-CoA + 20 H+ + 7 Malonyl-CoA + 14 NADPH → 7 CO2 + 8 CoA + 6 H2O + Hexadecanoate (n-C16:0) + 14 NADP+  (cytosol)
   Genes: WP_072855515.1 and WP_072855922.1
Subsystem: Fatty acid elongation

1. Potassium transport out via proton antiport
   Potassium [cytosol] + H+ [extracellular space] → H+ [cytosol] + Potassium [extracellular space]
   Genes: WP_072858443.1 or WP_072858444.1 or WP_072858445.1 or WP_072858446.1 or WP_072858447.1
Subsystem: Channel-type facilitator

1. Alpha glucosidase, EC 3.2.1.20
   H2O + Maltose → 2 D-Glucose  (cytosol)
   Genes: WP_072855465.1 or WP_072857985.1
Subsystem: Starch and sucrose metabolism

1. Myo Inositol 1 phosphate synthase, EC 5.5.1.4
   D-Glucose 6-phosphate → 1D-myo-Inositol 1-phosphate  (cytosol)
   Genes: WP_072856905.1
Subsystem: Inositol phosphate metabolism

1. Methylmalonate-semialdehyde dehydrogenase (propanol), EC 1.2.1.87
   CoA + NAD+ + Propanal ⇌ H+ + NADH + Propanoyl-CoA  (cytosol)
   Genes: WP_072855393.1
Subsystem: 1 2 Propanediol Catabolism

1. Methylmalonate-semialdehyde dehydrogenase (malonic semialdehyde), EC 1.2.1.27
   CoA + Malonate semialdehyde + NAD+ → Acetyl-CoA + CO2 + NADH  (cytosol)
   Genes: WP_072855393.1
Subsystem: Inositol Metabolism

1. MOTS
   Maltoheptaose → Maltooligosyltrehalose  (cytosol)
   Genes: WP_072858453.1
2. MOTH
   H2O + Maltooligosyltrehalose → Maltopentaose + Trehalose  (cytosol)
   Genes: WP_072858454.1
Subsystem: Sugar Metabolism

1. Ammomnium proton dissociation
   H+ + Ammonia ⇌ Ammonium  (cytosol)
   Genes: none (spontaneous)
Subsystem: Other

1. Nucleoside-triphosphatase (ATP), EC 3.6.4.9
   ATP + H2O → ADP + H+ + Phosphate  (cytosol)
   Genes: WP_072856293.1 or WP_072856344.1 or WP_072856801.1
2. ATP maintenance requirement, EC 3.6.1.15, 3.6.1.3, 3.6.1.5
   ATP + H2O → ADP + H+ + Phosphate  (cytosol)
   Genes: none (spontaneous)
Subsystem: Biomass and maintenance functions

1. Oxalate decarboxylase, EC 4.1.1.2
   H+ + Oxalate → CO2 + Formate  (cytosol)
Subsystem: Photorespiration/Glyoxylate Degredation

1. Pyruvate dehydrogenase (lipoamide), EC 1.2.4.1
   H+ + Pyruvate + Lipoamide → CO2 + S-Acetyldihydrolipoamide  (cytosol)
   Genes: WP_072855386.1
2. Pyruvate dehydrogenase (dihydrolipoamide) reversible, EC 2.3.1.12
   CoA + S-Acetyldihydrolipoamide ⇌ Acetyl-CoA + Dihydrolipoamide  (cytosol)
Subsystem: Gluconeogenesis

1. L-Phenylalanine carboxy-lyase, EC 4.1.1.53
   H+ + L-Phenylalanine → CO2 + Phenethylamine  (cytosol)
   Genes: WP_084114370.1
2. Phenethylamine oxidase, EC 1.4.3.6
   H2O + O2 + Phenethylamine → Hydrogen peroxide + Ammonium + Phenylacetaldehyde  (cytosol)
Subsystem: Phenylalanine metabolism

1. Polyphosphate kinase
   ATP + Diphosphate → ADP + Inorganic triphosphate  (cytosol)
   Genes: WP_072855712.1 or WP_072857865.1
2. Polyphosphate kinase
   ATP + Phosphate → ADP + Diphosphate  (cytosol)
   Genes: WP_072855712.1
Subsystem: Respiration

1. Pyridoxine oxidase, EC 1.4.3.5
   O2 + Pyridoxine → Hydrogen peroxide + Pyridoxal  (cytosol)
   Genes: WP_072855440.1
Subsystem: Vitamin B6 metabolism

1. Pyridoxal oxidase, EC 1.4.3.5
   2 Hydrogen peroxide + Pyridoxamine → 2 H2O + Ammonium + 0.5 O2 + Pyridoxal  (cytosol)
   Genes: WP_072855440.1
Subsystem: Pyridoxine Metabolism

1. D sorbitol transport in via proton symport
   H+ [extracellular space] + D-Sorbitol [extracellular space] → H+ [cytosol] + D-Sorbitol [cytosol]
   Genes: WP_072857263.1
Subsystem: Secondary transporters

1. SHCHF2
   Fe2+ + Sirohydrochlorin 2 → 2 H+ + Siroheme  (cytosol)
   Genes: WP_072856512.1
Subsystem: Cofactor Metabolism

1. Sucrose phosphate synthase, EC 2.4.1.14
   D-Fructose 6-phosphate + UDPglucose → H+ + Sucrose 6-phosphate + UDP  (cytosol)
   Genes: WP_072858233.1
Subsystem: Glycogen and sucrose metabolism

1. Serine-pyruvate aminotransferase, EC 2.6.1.51
   Pyruvate + L-Serine ⇌ L-Alanine + Hydroxypyruvate  (cytosol)
   Genes: WP_072857642.1 or WP_072858488.1
Subsystem: Alanine, aspartate and glutamate metabolism

1. Succinyl-coA reductase (NADPH), EC 1.2.1.76
   H+ + NADPH + Succinyl-CoA ⇌ CoA + NADP+ + Succinic semialdehyde  (cytosol)
   Genes: WP_072857978.1
Subsystem: Oxidoreduction of electron transfer metabolites

1. Succinate transport via ABC system
   ATP [cytosol] + H2O [cytosol] + Succinate [extracellular space] → ADP [cytosol] + H+ [cytosol] + Phosphate [cytosol] + Succinate [cytosol]
   Genes: WP_072858210.1
Subsystem: SUCC transport

1. Hydrogen peroxide reductase (thioredoxin), EC 1.11.1.16
   Hydrogen peroxide + Reduced thioredoxin → 2 H2O + Oxidized thioredoxin  (cytosol)
   Genes: (WP_072855381.1 and WP_072856778.1) or (WP_072855381.1 and WP_072856855.1)
Subsystem: Cofactor and Prosthetic Group Metabolism

1. Thymidylate synthase (FAD dependent), EC 2.1.1.148
   DUMP + H+ + 5,10-Methylenetetrahydrofolate + NADPH → DTMP + NADP+ + 5,6,7,8-Tetrahydrofolate  (cytosol)
   Genes: WP_072857258.1
Subsystem: Pyrimidine metabolism

1. Tryptophan transaminase, EC 2.6.1.27
   2-Oxoglutarate + L-Tryptophan ⇌ L-Glutamate + Indolepyruvate  (cytosol)
   Genes: WP_072855257.1 or WP_072855435.1 or WP_072856341.1 or WP_072857376.1
Subsystem: Tryptophan metabolism

1. Urease, EC 3.5.1.5
   2 H+ + H2O + Urea → CO2 + 2 Ammonium  (cytosol)
   Genes: (WP_072858403.1 and WP_072858405.1 and WP_072858406.1) or (WP_072858400.1 and WP_072858401.1 and WP_072858403.1 and WP_072858405.1 and WP_072858406.1 and WP_072858465.1 and WP_084114492.1)
Subsystem: UREA CYCLE

1. Urea transport via ABC system (periplasm)
   ATP [cytosol] + H2O [cytosol] + Urea [periplasm] → ADP [cytosol] + H+ [cytosol] + Phosphate [cytosol] + Urea [cytosol]
   Genes: WP_072855782.1 and WP_072856473.1 and WP_072856474.1 and WP_072856475.1 and WP_072856672.1
Subsystem: Transport, ABC system

1. Toluene monooxygenase  pWW0, EC 1.14.13, 1.14.13.
   H+ + NADH + O2 + Toluene → H2O + NAD+ + Benzyl alcohol  (cytosol)
Subsystem: Aromatic Compounds Degradation, Toluene Pathway